# RIG-I-like receptor signaling pathway - Rhinopithecus bieti (black snub-nosed monkey)
KEGG pathway rbb04622
Organism: Rhinopithecus bieti (black snub-nosed monkey) (Eukaryotes > Animals > Mammals > Primates)
Genes are placed on KEGG's reference pathway by orthology. The organism may not use every step.
Class: Organismal Systems > Immune system

Specific families of pattern recognition receptors are responsible for detecting viral pathogens and generating innate immune responses. Non-self RNA appearing in a cell as a result of intracellular viral replication is recognized by a family of cytosolic RNA helicases termed RIG-I-like receptors (RLRs). The RLR proteins include RIG-I, MDA5, and LGP2 and are expressed in both immune and nonimmune cells. Upon recognition of viral nucleic acids, RLRs recruit specific intracellular adaptor proteins to initiate signaling pathways that lead to the synthesis of type I interferon and other inflammatory cytokines, which are important for eliminating viruses.

## Interactions and regulation (reference wiring, genes placed by orthology)
- Key: -> activation, -| inhibition, => induced expression, =| repressed expression, --- binding, -+- dissociation, ..> indirect effect, -/- lost interaction, ... state change.
- TRIM25 -> RIGI (ubiquitination)
- RIGI -> MAVS
- MAVS --- TRAF3; TRADD; TRAF2; TRAF6
- TRADD --- TRAF3; TANK; the complex of FADD + RIPK1
- TRAF3 --- TANK
- TRAF2 -> MAP3K7
- MAP3K7 -> NFKB1/RELA; MAPK14 group (MAPK14, MAPK13, MAPK12, MAPK11) (indirect effect)
- NFKB1/RELA => IFNA8 group (IFNA8, IFNA6, 108525122 [IFNA], 108525752 [IFNA], 108536996 [IFNA], 108537115 [IFNA], 108538560 [IFNA]); IFNB1; 108538561 [IFNW]; IFNE; IFNK; CXCL8; TNF; IL12A/IL12B; CXCL10
- TRAF6 -> MAP3K1
- MAP3K1 -> NFKB1/RELA; MAPK9/MAPK10/MAPK8; MAPK14 group (indirect effect)
- CYLD -| RIGI
- RNF125 -| RIGI (ubiquitination)
- ISG15 --- RIGI
- the complex of ATG5 + ATG12 --- RIGI; MAVS
- STING1 --- MAVS
- SIKE1 -| IKBKE
- 108525954 [DDX3X]/108531457 [DDX3X] --- TBK1
- PIN1 --- IRF3
- IRF3 => IFNA8 group; IFNB1; 108538561 [IFNW]; IFNE; IFNK
- DHX58 -| RIGI
- DHX58 -> IFIH1
- IFIH1 -> MAVS
- TKFC -| IFIH1
- RNF125 -| IFIH1 (ubiquitination)
- ZNFX1 -> MAVS
- NLRX1 -| MAVS
- OTUD5 -| TRAF3
- the complex of TANK + AZI2 + TBKBP1 -> IKBKG
- the complex of IKBKE + TBK1 + IKBKG -> IRF3; IRF7 (phosphorylation)
- IRF7 => IFNA8 group; IFNB1; 108538561 [IFNW]; IFNE; IFNK
- FADD -> the complex of CASP8 + CASP10
- the complex of CASP8 + CASP10 -> the complex of CHUK + IKBKB + IKBKG (indirect effect)
- IKBKB phosphorylates NFKBIB/NFKBIA
- NFKBIB/NFKBIA -+- NFKB1/RELA

## Genes
- TANK (108513559): TRAF family member-associated NF-kappa-B activator isoform X1 [K12650]
- RIPK1 (108514229): LOW QUALITY PROTEIN: receptor-interacting serine/threonine-protein kinase 1 [K02861; EC 2.7.11.1]
- IL12A (108514790): interleukin-12 subunit alpha isoform X1 [K05406]
- TRAF3 (108514953): TNF receptor-associated factor 3 [K03174]
- TRADD (108515408): tumor necrosis factor receptor type 1-associated DEATH domain protein isoform X1 [K03171]
- ISG15 (108516786): ubiquitin-like protein ISG15 [K12159]
- MAPK9 (108517508): mitogen-activated protein kinase 9 isoform X1 [K04440; EC 2.7.11.24]
- DHX58 (108518348): probable ATP-dependent RNA helicase DHX58 isoform X1 [K12649; EC 5.6.2.6]
- IKBKG (108518784): NF-kappa-B essential modulator [K07210]
- CXCL10 (108519164): C-X-C motif chemokine 10 [K12671]
- RNF125 (108519197): E3 ubiquitin-protein ligase RNF125 [K12170; EC 2.3.2.27]
- NFKBIA (108519636): NF-kappa-B inhibitor alpha [K04734]
- TNF (108520255): tumor necrosis factor isoform X1 [K03156]
- MAPK10 (108521141): mitogen-activated protein kinase 10 isoform X1 [K04440; EC 2.7.11.24]
- CXCL8 (108523449): interleukin-8 [K10030]
- 108525122: interferon alpha [K05414]
- 108525752: interferon alpha [K05414]
- 108525954: LOW QUALITY PROTEIN: ATP-dependent RNA helicase DDX3Y-like [K11594; EC 5.6.2.7]
- AZI2 (108527270): 5-azacytidine-induced protein 2 [K12651]
- IFNK (108527811): interferon kappa [K05441]
- SIKE1 (108528123): suppressor of IKBKE 1 isoform X1 [K12656]
- MAPK14 (108528326): mitogen-activated protein kinase 14 isoform X1 [K04441; EC 2.7.11.24]
- MAPK13 (108528327): mitogen-activated protein kinase 13 [K04441; EC 2.7.11.24]
- NLRX1 (108528626): NLR family member X1 isoform X1 [K12653]
- RIGI (108529797): LOW QUALITY PROTEIN: probable ATP-dependent RNA helicase DDX58 [K12646; EC 5.6.2.6]
- TBK1 (108529966): LOW QUALITY PROTEIN: serine/threonine-protein kinase TBK1 [K05410; EC 2.7.11.10]
- TRIM25 (108530313): E3 ubiquitin/ISG15 ligase TRIM25 [K10652; EC 2.3.2.27]
- MAP3K1 (108530959): mitogen-activated protein kinase kinase kinase 1 [K04416; EC 2.7.11.25]
- 108531457: LOW QUALITY PROTEIN: ATP-dependent RNA helicase DDX3X-like [K11594; EC 5.6.2.7]
- CASP8 (108532002): caspase-8 isoform X1 [K04398; EC 3.4.22.61]
- CASP10 (108532107): caspase-10 isoform X1 [K04400; EC 3.4.22.63]
- NFKB1 (108532817): nuclear factor NF-kappa-B p105 subunit isoform X1 [K02580]
- MAVS (108533499): mitochondrial antiviral-signaling protein [K12648]
- TKFC (108533618): triokinase/FMN cyclase isoform X1 [K00863; EC 2.7.1.28, 2.7.1.29, 4.6.1.15]
- ATG5 (108533692): autophagy protein 5 isoform X1 [K08339]
- TBKBP1 (108533940): LOW QUALITY PROTEIN: TANK-binding kinase 1-binding protein 1 [K12652]
- PIN1 (108534487): peptidyl-prolyl cis-trans isomerase NIMA-interacting 1 [K09578; EC 5.2.1.8]
- CHUK (108535077): inhibitor of nuclear factor kappa-B kinase subunit alpha isoform X1 [K04467; EC 2.7.11.10]
- IKBKE (108535149): inhibitor of nuclear factor kappa-B kinase subunit epsilon isoform X1 [K07211; EC 2.7.11.10]
- TRAF6 (108535559): TNF receptor-associated factor 6 isoform X1 [K03175; EC 2.3.2.27]
- IRF3 (108535826): interferon regulatory factor 3 [K05411]
- CYLD (108536319): LOW QUALITY PROTEIN: ubiquitin carboxyl-terminal hydrolase CYLD [K08601; EC 3.4.19.12]
- IFNA8 (108536968): LOW QUALITY PROTEIN: interferon alpha-8 [K05414]
- 108536996: interferon alpha [K05414]
- IFNE (108537089): interferon epsilon [K05442]
- 108537115: interferon alpha [K05414]
- IFNA6 (108537124): interferon alpha-6 [K05414]
- MAPK8 (108537794): mitogen-activated protein kinase 8 [K04440; EC 2.7.11.24]
- IL12B (108537933): interleukin-12 subunit beta [K05425]
- 108538560: interferon alpha [K05414]
- 108538561: interferon omega [K05440]
- IFNB1 (108538565): interferon beta [K05415]
- FADD (108538801): FAS-associated death domain protein [K02373]
- NFKBIB (108539021): NF-kappa-B inhibitor beta isoform X1 [K02581]
- MAPK12 (108539403): mitogen-activated protein kinase 12 isoform X1 [K04441; EC 2.7.11.24]
- MAPK11 (108539422): mitogen-activated protein kinase 11 [K04441; EC 2.7.11.24]
- ZNFX1 (108539433): NFX1-type zinc finger-containing protein 1 [K27391]
- MAP3K7 (108539499): mitogen-activated protein kinase kinase kinase 7 isoform X1 [K04427; EC 2.7.11.25]
- OTUD5 (108539569): OTU domain-containing protein 5 isoform X1 [K12655; EC 3.4.19.12]
- ATG12 (108540013): LOW QUALITY PROTEIN: ubiquitin-like protein ATG12 [K08336]
- IKBKB (108540719): inhibitor of nuclear factor kappa-B kinase subunit beta isoform X1 [K07209; EC 2.7.11.10]
- IFIH1 (108541427): interferon-induced helicase C domain-containing protein 1 [K12647; EC 5.6.2.6]
- TRAF2 (108542901): TNF receptor-associated factor 2 isoform X1 [K03173; EC 2.3.2.27]
- RELA (108543519): transcription factor p65 [K04735]
- IRF7 (108543524): interferon regulatory factor 7 isoform X1 [K09447]
- STING1 (108544077): stimulator of interferon genes protein [K12654]

## Compounds on the reference map, across all species
RNA

## Related pathways
- MAPK signaling pathway; Ubiquitin mediated proteolysis; Apoptosis; JAK-STAT signaling pathway
